MapMan bin: Protein biosynthesis > ribosome biogenesis > rRNA biosynthesis > post-transcriptional rRNA modification > pseudouridylation > H/ACA small nucleolar ribonucleoprotein (snoRNP) rRNA pseudouridylation complex > core component Nop10
Species: Phyllostachys edulis
Database: MapMan bin assignment (PLAZA 5.0)
Identifier: 17.1.1.2.2.1.3
Parent bin: Protein biosynthesis > ribosome biogenesis > rRNA biosynthesis > post-transcriptional rRNA modification > pseudouridylation > H/ACA small nucleolar ribonucleoprotein (snoRNP) rRNA pseudouridylation complex

Genes assigned to this bin (4):
- PH02Gene24512
- PH02Gene23132
- PH02Gene18683
- PH02Gene24503
